# Lipid metabolism > lipid degradation > phospholipase activities > phospholipase D activities > phospholipase D (PLD-alpha)

Organism: Glycine max
Source: MapMan bin assignment (PLAZA 5.0)

Genes assigned to this bin (6):
LOC100794849, LOC100784434, LOC100786410, Glyma.15G008500, LOC100794115, LOC100791688

Identifier: 5.7.2.4.1
Parent bin: Lipid metabolism > lipid degradation > phospholipase activities > phospholipase D activities
